# Protein modification > glycosylation > N-linked glycosylation > oligosaccharyl transferase (OST) complex > component OST2

Organism: Calamus simplicifolius
Source: MapMan bin assignment (PLAZA 5.0)

Genes assigned to this bin (9):
CALSI_Maker00005628, CALSI_Maker00043710, CALSI_Maker00029676, CALSI_Maker00034044, CALSI_Maker00043705, CALSI_Maker00028393, CALSI_Maker00025193, CALSI_Maker00021308, CALSI_Maker00022960

Identifier: 18.1.1.5.2
Parent bin: Protein modification > glycosylation > N-linked glycosylation > oligosaccharyl transferase (OST) complex
